Lipid IV(A) biosynthesis in Malikia spinosa

Class: Glycolipid biosynthesis. Proteins placed by automatic annotation (unreviewed entries).

Sub-pathway: lipid IV(A) from (3R)-3-hydroxytetradecanoyl-[acyl-carrier-protein] and UDP-N-acetyl-alpha-D-glucosamine
Step 1 of 6: acyl-[acyl-carrier-protein]--UDP-N-acetylglucosamine O-acyltransferase (EC 2.3.1.129). Genes: lpxA (C6P61_00105, A0A2S9KJC5)
  a (3R)-hydroxyacyl-[ACP] + UDP-N-acetyl-alpha-D-glucosamine = a UDP-3-O-[(3R)-3-hydroxyacyl]-N-acetyl-alpha-D-glucosamine + holo-[ACP] [RHEA:67812]
Step 2 of 6: UDP-3-O-acyl-N-acetylglucosamine deacetylase (EC 3.5.1.108). Genes: lpxC (C6P61_10040, A0A2S9KDV7)
  a UDP-3-O-[(3R)-3-hydroxyacyl]-N-acetyl-alpha-D-glucosamine + H2O = a UDP-3-O-[(3R)-3-hydroxyacyl]-alpha-D-glucosamine + acetate [RHEA:67816]
Step 4 of 6: UDP-2,3-diacylglucosamine diphosphatase (EC 3.6.1.54). Genes: lpxH (C6P61_05085, A0A2S9KH03)
  UDP-2-N,3-O-bis[(3R)-3-hydroxytetradecanoyl]-alpha-D-glucosamine + H2O = 2-N,3-O-bis[(3R)-3-hydroxytetradecanoyl]-alpha-D-glucosaminyl 1-phosphate + UMP + 2 H(+) [RHEA:25213]
Step 6 of 6: tetraacyldisaccharide 4'-kinase (EC 2.7.1.130). Genes: lpxK (C6P61_01050, A0A2S9KJ03)
  a lipid A disaccharide + ATP = a lipid IVA + ADP + H(+) [RHEA:67840]
